NAD(+) biosynthesis in Chryseobacterium defluvii

Class: Cofactor biosynthesis. Proteins placed by automatic annotation (unreviewed entries).

Sub-pathway: iminoaspartate from L-aspartate (oxidase route)
Step 1 of 1: L-aspartate oxidase (EC 1.4.3.16). Genes: BCF58_2732 (A0A495S9S8), HNP38_001950 (A0A840KG20)
  L-aspartate + O2 = iminosuccinate + H2O2 [RHEA:25876]

Sub-pathway: nicotinate D-ribonucleotide from nicotinate
Step 1 of 1: nicotinate phosphoribosyltransferase (EC 6.3.4.21). Genes: pncB (BCF58_2627, A0A495S8L5), pncB (HNP38_001827, A0A840KAS4)
  5-phospho-alpha-D-ribose 1-diphosphate + nicotinate + ATP + H2O = nicotinate beta-D-ribonucleotide + ADP + phosphate + diphosphate [RHEA:36163]

Sub-pathway: quinolinate from iminoaspartate
Step 1 of 1: quinolinate synthase (EC 2.5.1.72). Genes: nadA (BCF58_0395, A0A495SLI5), nadA (HNP38_001627, A0A840KCW7)
  iminosuccinate + dihydroxyacetone phosphate = quinolinate + phosphate + 2 H2O + H(+) [RHEA:25888]

Sub-pathway: nicotinate D-ribonucleotide from quinolinate
Step 1 of 1: nicotinate-nucleotide diphosphorylase (carboxylating) (EC 2.4.2.19). Genes: BCF58_2733 (A0A495S9L8)
  nicotinate beta-D-ribonucleotide + CO2 + diphosphate = quinolinate + 5-phospho-alpha-D-ribose 1-diphosphate + 2 H(+) [RHEA:12733]

Sub-pathway: deamido-NAD(+) from nicotinate D-ribonucleotide
Step 1 of 1: nicotinate-nucleotide adenylyltransferase (EC 2.7.7.18). Genes: nadD (BCF58_2569, A0A495S9B0), nadD (HNP38_001771, A0A840KD75)
  nicotinate beta-D-ribonucleotide + ATP + H(+) = deamido-NAD(+) + diphosphate [RHEA:22860]

Sub-pathway: NAD(+) from deamido-NAD(+) (ammonia route)
Step 1 of 1: NAD(+) synthase (EC 6.3.1.5). Genes: BCF58_0655 (A0A495SP27), HNP38_001377 (A0A840KC85)
  deamido-NAD(+) + NH4(+) + ATP = AMP + diphosphate + NAD(+) + H(+) [RHEA:21188]

Not placed at a step:
Other members. Genes: HNP38_001951 (A0A840KDM5)
